Adenosylcobalamin biosynthesis in Brucella gallinifaecis

Class: Cofactor biosynthesis. Proteins placed by automatic annotation (unreviewed entries).

Sub-pathway: cob(II)yrinate a,c-diamide from precorrin-2 (aerobic route)
Step 9 of 10: hydrogenobyrinic acid a,c-diamide synthase (glutamine-hydrolyzing) (EC 6.3.5.9). Genes: cobB (FHY56_06620, A0A502BQQ7)
  hydrogenobyrinate + 2 L-glutamine + 2 ATP + 2 H2O = hydrogenobyrinate a,c-diamide + 2 L-glutamate + 2 ADP + 2 phosphate + 2 H(+) [RHEA:12544]

Sub-pathway: cob(II)yrinate a,c-diamide from sirohydrochlorin (anaerobic route)
Step 6 of 10: cobalt-precorrin-5B (C(1))-methyltransferase (EC 2.1.1.195). Genes: cbiD (FHY56_06610, A0A502BNA0)
  Co-precorrin-5B + S-adenosyl-L-methionine = Co-precorrin-6A + S-adenosyl-L-homocysteine [RHEA:26285]

Sub-pathway: adenosylcobalamin from cob(II)yrinate a,c-diamide
Step 2 of 7: corrinoid adenosyltransferase (EC 2.5.1.17). Genes: FHY56_12200 (A0A502BNY2), cobO (FHY56_06565, A0A502BQQ0)
  2 cob(II)alamin + reduced [electron-transfer flavoprotein] + 2 ATP = 2 adenosylcob(III)alamin + 2 triphosphate + oxidized [electron-transfer flavoprotein] + 3 H(+) [RHEA:28671]
  2 cob(II)yrinate a,c diamide + reduced [electron-transfer flavoprotein] + 2 ATP = 2 adenosylcob(III)yrinate a,c-diamide + 2 triphosphate + oxidized [electron-transfer flavoprotein] + 3 H(+) [RHEA:11528]
Step 5 of 7: adenosylcobinamide-phosphate guanylyltransferase (EC 2.7.7.62); adenosylcobinamide kinase (EC 2.7.1.156). Genes: cobU (FHY56_06550, A0A502BRF0)
  adenosylcob(III)inamide phosphate + GTP + H(+) = adenosylcob(III)inamide-GDP + diphosphate [RHEA:22712]
  adenosylcob(III)inamide + GTP = adenosylcob(III)inamide phosphate + GDP + H(+) [RHEA:15765]
  adenosylcob(III)inamide + ATP = adenosylcob(III)inamide phosphate + ADP + H(+) [RHEA:15769]
Step 7 of 7: adenosylcobinamide-GDP ribazoletransferase (EC 2.7.8.26). Genes: cobS (FHY56_10460, A0A502BMT5)
  alpha-ribazole + adenosylcob(III)inamide-GDP = adenosylcob(III)alamin + GMP + H(+) [RHEA:16049]
  alpha-ribazole 5'-phosphate + adenosylcob(III)inamide-GDP = adenosylcob(III)alamin 5'-phosphate + GMP + H(+) [RHEA:23560]

Not placed at a step:
Member: threonine-phosphate decarboxylase (EC 4.1.1.81). Genes: FHY56_06625 (A0A502BP88)
  O-phospho-L-threonine + H(+) = (R)-1-aminopropan-2-yl phosphate + CO2 [RHEA:11492]
Other members. Genes: cobM (FHY56_06600, A0A502BMA5), FHY56_06665 (A0A502BNA5), FHY56_06660 (A0A502BNB1), cbiE (FHY56_06675, A0A502BQS4), cobD (FHY56_06630, A0A502BR42), cobQ (FHY56_04565, A0A502BR95), FHY56_06605 (A0A502BRH9), cobJ (FHY56_06655, A0A502BRJ4)
